Organism: Jannaschia donghaensis. Proteins placed by automatic annotation (unreviewed entries).

Sub-pathway: CoA from (R)-pantothenate
Step 1 of 5: pantothenate kinase (EC 2.7.1.33). Genes: coaX (JDO7802_01662, A0A0M6YH22)
  (R)-pantothenate + ATP = (R)-4'-phosphopantothenate + ADP + H(+) [RHEA:16373]
Step 3 of 5: phosphopantothenoylcysteine decarboxylase (EC 4.1.1.36); phosphopantothenate--cysteine ligase (CTP) (EC 6.3.2.5). Genes: coaBC (JDO7802_00131, A0A0M6YED8)
  N-[(R)-4-phosphopantothenoyl]-L-cysteine + H(+) = (R)-4'-phosphopantetheine + CO2 [RHEA:16793]
  (R)-4'-phosphopantothenate + L-cysteine + CTP = N-[(R)-4-phosphopantothenoyl]-L-cysteine + CMP + diphosphate + H(+) [RHEA:19397]
Step 4 of 5: pantetheine-phosphate adenylyltransferase (EC 2.7.7.3). Genes: coaD (JDO7802_03057, A0A0M6YNB8)
  (R)-4'-phosphopantetheine + ATP + H(+) = 3'-dephospho-CoA + diphosphate [RHEA:19801]
Step 5 of 5: dephospho-CoA kinase (EC 2.7.1.24). Genes: coaE (JDO7802_01184, A0A0M6YI25)
  3'-dephospho-CoA + ATP = ADP + CoA + H(+) [RHEA:18245]

Pathway: coenzyme A biosynthesis (cofactor biosynthesis) in Jannaschia donghaensis.
